phaeogem Chordaria linearis: molybdopterin biosynthesis
Organism: Chordaria linearis
6 reactions and 11 genes.

- S-adenosyl-L-methionine + GTP + a reduced two electron carrier -> (8S)-3',8-cyclo-7,8-dihydroguanosine 5'-triphosphate + L-methionine + 5'-deoxyadenosine + an oxidized electron carrier + H+ in the cytosol. GTP 8,9-lyase (cyclic pyranopterin monophosphate-forming), encoded by (C_linearis_contig3_7786_1) or (C_linearis_contig22_5660_1).
- (8S)-3',8-cyclo-7,8-dihydroguanosine 5'-triphosphate -> cyclic pyranopterin phosphate + diphosphate in the cytosol. RXN-17809, encoded by (C_linearis_contig22_5660_1) or (C_linearis_contig3_7786_1).
- cyclic pyranopterin phosphate + 2 a thiocarboxylated + H2O -> 4 H+ + molybdopterin + 2 a small subunit of molybdopterin synthase in the cytosol. MPT synthase, encoded by (C_linearis_contig84_16116_1) or (C_linearis_contig109_1136_1).
- a small subunit of molybdopterin synthase + ATP + H+ -> a carboxy-adenylated + diphosphate in the cytosol. ATP:molybdopterin-synthase adenylyltransferase, encoded by (C_linearis_contig9_16658_1) or (C_linearis_contig10_663_1).
- a carboxy-adenylated + a [molybdopterin synthase sulfurtransferase]-S-sulfanyl-L-cysteine + a reduced two electron carrier -> a thiocarboxylated + a [molybdopterin synthase sulfurtransferase]-L-cysteine + AMP + an oxidized electron carrier + H+ in the cytosol. Cnx5 (gene name), encoded by (C_linearis_contig10_663_1) or (C_linearis_contig9_16658_1).
- L-cysteine + a [molybdopterin synthase sulfurtransferase]-L-cysteine -> L-alanine + a [molybdopterin synthase sulfurtransferase]-S-sulfanyl-L-cysteine in the cytosol. IscS, encoded by (C_linearis_contig22_5737_1) or (C_linearis_contig83_16064_1) or (C_linearis_contig22_5716_1) or (C_linearis_contig18_4245_1) or (C_linearis_contig27_6932_1).

Genes: C_linearis_contig9_16658_1, C_linearis_contig10_663_1, C_linearis_contig22_5660_1, C_linearis_contig3_7786_1, C_linearis_contig22_5737_1, C_linearis_contig83_16064_1, C_linearis_contig22_5716_1, C_linearis_contig18_4245_1, C_linearis_contig27_6932_1, C_linearis_contig84_16116_1, C_linearis_contig109_1136_1